L-cysteine biosynthesis I

Organism: Oryza barthii
Source: ObarthiiCyc enzyme list, placed on PMN pathways by enzyme name (computationally predicted pathway/genome database)

Identifier: CYSTSYN-PWY
Pathway class: L-cysteine Biosynthesis
Linked pathways: L-cysteine -> L-methionine biosynthesis I; L-serine -> L-serine biosynthesis I
Evidence in the reference record: experimental

Summary (from the reference record of this pathway):
Cysteine biosynthesis represents the final step of sulfate assimilatory reduction and the sole entry point of reduced sulfur into an organic form in plants. Serine provides the amino acid backbone for cysteine synthesis which proceeds via the acetyl-activated intermediate O-acetylserine. Cysteine is not only a protein constituent, but a substrate for methionine biosynthesis, and a precursor for the synthesis of essential molecules such as glutathione, thiamine, biotin and coenzyme A. Both enzymes and the whole pathway occur in plastids, cytosol, and mitochondria. There are possible cross-talk and compensation of cysteine biosynthesis among the three subcellular locations[PMID 17293560]. Regulation mechanisms (reviewed in[PMID 16386330]): SAT activity limits the rate of cysteine formation. The cytosolic SAT isoforms are feedback inhibited by cysteine. In addition, SAT activity is regulated via the cysteine synthase complex (CSC) which consists of a dimmer of homotrimer SAT and a homodimer OAS-TL. By forming the complex, SAT becomes active whereas OAS-TL becomes inactive. When sulfide is in limited supply and OAS accumulates, it triggers the dissociation of the CSC complex. Thus SAT becomes inactive and consequently the consumption of serine and acetyl-CoA stops. The Arabidopsis genome contains five SAT genes and nine OAS-TL genes. SAT1, 3 and 5 are the predominantly expressed isoforms. The high Km of SAT2 and 4 suggests these two isoforms not likely important for cysteine biosynthesis in vivo[PMID 15579666]. OAS-TL A1, B and C are the three most expressed OAS-TL genes and the activities of the three isoforms have been characterized[PMID 10940562].

Reactions in order:
1. L-serine + acetyl-CoA => O-acetyl-L-serine + coenzyme A (EC 2.3.1.30; SERINE-O-ACETTRAN-RXN)
   enzyme: serine acetyltransferase, encoded by OBART03G02710, OBART03G06240, OBART03G06970, OBART01G29200, OBART05G23800
2. O-acetyl-L-serine + hydrogen sulfide => L-cysteine + acetate + H+ (EC 2.5.1.47; ACSERLY-RXN)
   enzyme: O-acetylserine sulfhydrylase, encoded by OBART06G03290, OBART06G03300, OBART03G08360, OBART03G34110, OBART12G19390, OBART01G34940, OBART01G45930, OBART02G09110, OBART06G18730, OBART06G18740, OBART06G18750

Genes (16): OBART03G02710, OBART03G06240, OBART03G06970, OBART01G29200, OBART05G23800, OBART06G03290, OBART06G03300, OBART03G08360, OBART03G34110, OBART12G19390, OBART01G34940, OBART01G45930, OBART02G09110, OBART06G18730, OBART06G18740, OBART06G18750
